Pathway: Naphthalene degradation - Lonsdalea populi
KEGG pathway lpop00626
Organism: Lonsdalea populi (Prokaryotes > Bacteria > Enterobacteria > Lonsdalea)
Derived from the reference map by orthology, which does not show that the pathway is active here.
Class: Metabolism > Xenobiotics biodegradation and metabolism

Reactions
- 1-Hydroxymethylnaphthalene => 1-Naphthaldehyde. 1-Hydroxymethylnaphthalene + NAD+ <=> 1-Naphthaldehyde + NADH + H+ (R06917, EC 1.1.1.1). Catalysed by S-(hydroxymethyl)glutathione dehydrogenase / alcohol dehydrogenase: I6N93_09440; acetaldehyde dehydrogenase / alcohol dehydrogenase: adhE (I6N93_08170); alcohol dehydrogenase, propanol-preferring: adhP (I6N93_08465); alcohol dehydrogenase: yiaY (I6N93_07475).
- (2-Naphthyl)methanol => 2-Naphthaldehyde. (2-Naphthyl)methanol + NAD+ <=> 2-Naphthaldehyde + NADH + H+ (R06927, EC 1.1.1.1). Catalysed by S-(hydroxymethyl)glutathione dehydrogenase / alcohol dehydrogenase: I6N93_09440; acetaldehyde dehydrogenase / alcohol dehydrogenase: adhE; alcohol dehydrogenase, propanol-preferring: adhP; alcohol dehydrogenase: yiaY.
